A KEGG organism pathway
Organism: Corynebacterium aquatimens (Prokaryotes > Bacteria > Actinomycetota > Corynebacterium)
Derived from the reference map by orthology, which does not show that the pathway is active here.

Genes:
- wecA (CAQUA_06925): Decaprenyl-phosphate N-acetylglucosaminephosphotransferase [K02851; EC 2.7.8.33, 2.7.8.35]

This pathway is O-Antigen repeat unit biosynthesis - Corynebacterium aquatimens.
KEGG pathway caqm00542
Class: Metabolism > Glycan biosynthesis and metabolism

O-antigen is a repetitive glycan polymer synthesized as the most variable part in the lipopolysaccharide (LPS) biosynthesis (map00541). Structural diversity of O-antigen repeat units results from genetic diversity as summarized here for completely sequenced Escherichia coli genomes, many of which are for pathogenic strains.
